7-cyano-7-deazaguanine biosynthesis in Saccharococcus thermophilus

Class: Purine metabolism. Proteins placed by automatic annotation (unreviewed entries).

Member: 6-carboxytetrahydropterin synthase (EC 4.1.2.50). Genes: BDD39_002513 (A0A846MK59)
  7,8-dihydroneopterin 3'-triphosphate + H2O = 6-carboxy-5,6,7,8-tetrahydropterin + triphosphate + acetaldehyde + 2 H(+) [RHEA:27966]
Member: 7-carboxy-7-deazaguanine synthase (EC 4.3.99.3). Genes: queE (BDD39_002512, A0A846MK31)
  6-carboxy-5,6,7,8-tetrahydropterin + H(+) = 7-carboxy-7-carbaguanine + NH4(+) [RHEA:27974]
Member: 7-cyano-7-deazaguanine synthase (EC 6.3.4.20). Genes: queC (BDD39_002514, A0A846MK86)
  7-carboxy-7-carbaguanine + NH4(+) + 2 ATP = 7-cyano-7-carbaguanine + 2 AMP + 2 diphosphate + 2 H(+) [RHEA:27982]
